A KEGG organism pathway
Organism: Filifactor alocis (Prokaryotes > Bacteria > Clostridia > Filifactor)
The steps and any description are KEGG's general ones. This genome's genes are matched to them by orthology.
Only part of this genome's gene assignments is listed here.

Reaction sequence 1:
1) Acetyl-CoA <=> Acetyl phosphate. Acetyl-CoA + Orthophosphate <=> CoA + Acetyl phosphate (R00230, EC 2.3.1.8). Catalysed by phosphate acetyltransferase: pta (HMPREF0389_00940).
2) Acetyl phosphate <=> Acetate. ATP + Acetate <=> ADP + Acetyl phosphate (R00315, EC 2.7.2.1). Catalysed by acetate kinase: ackA (HMPREF0389_01658), ackA (HMPREF0389_01707).

Further reactions:
Acetyl-CoA => Malonyl-CoA. ATP + Acetyl-CoA + HCO3- <=> ADP + Orthophosphate + Malonyl-CoA (R00742, EC 6.4.1.2). Catalysed by acetyl-CoA carboxylase, biotin carboxylase subunit: accC (HMPREF0389_00937); acetyl-CoA carboxylase carboxyl transferase subunit alpha: accA (HMPREF0389_00935); acetyl-CoA carboxylase biotin carboxyl carrier protein: accB (HMPREF0389_00938).
Acetoacetyl-CoA => Acetyl-CoA. 2 Acetyl-CoA <=> CoA + Acetoacetyl-CoA (R00238, EC 2.3.1.9). Catalysed by acetyl-CoA C-acetyltransferase: HMPREF0389_00745.
Acetyl-CoA => Pyruvate. 2 Reduced ferredoxin + Acetyl-CoA + CO2 + 2 H+ <=> 2 Oxidized ferredoxin + Pyruvate + CoA (R01196, EC 1.2.7.1). Catalysed by pyruvate-ferredoxin/flavodoxin oxidoreductase: nifJ (HMPREF0389_01687).
Acetyl-CoA => Pyruvate. Pyruvate + CoA + Oxidized flavodoxin <=> Acetyl-CoA + CO2 + Reduced flavodoxin (R10866, EC 1.2.8.1). Catalysed by pyruvate-ferredoxin/flavodoxin oxidoreductase: nifJ.
Pyruvate => Phosphoenolpyruvate. ATP + Pyruvate + H2O <=> AMP + Phosphoenolpyruvate + Orthophosphate (R00199, EC 2.7.9.2). Catalysed by pyruvate, water dikinase: HMPREF0389_00002.
Pyruvate => Phosphoenolpyruvate. ATP + Pyruvate + Orthophosphate <=> AMP + Phosphoenolpyruvate + Diphosphate (R00206, EC 2.7.9.1). Catalysed by pyruvate, orthophosphate dikinase: ppdK (HMPREF0389_00680).
Pyruvate => Oxaloacetate. ATP + Pyruvate + HCO3- <=> ADP + Orthophosphate + Oxaloacetate (R00344, EC 6.4.1.1). Catalysed by pyruvate carboxylase: pyc (HMPREF0389_00473).
Formate + Tetrahydrofolate => 10-Formyltetrahydrofolate. Tetrahydrofolate + Formate + ATP <=> ADP + Orthophosphate + 10-Formyltetrahydrofolate (R00943, EC 6.3.4.3). Catalysed by formate--tetrahydrofolate ligase: fhs (HMPREF0389_01605).
10-Formyltetrahydrofolate => 5,10-Methenyltetrahydrofolate. 5,10-Methenyltetrahydrofolate + H2O <=> 10-Formyltetrahydrofolate + H+ (R01655, EC 3.5.4.9). Catalysed by methylenetetrahydrofolate dehydrogenase (NADP+) / methenyltetrahydrofolate cyclohydrolase: folD (HMPREF0389_01173); methenyltetrahydrofolate cyclohydrolase: HMPREF0389_01607.
5,10-Methenyltetrahydrofolate => 5,10-Methylenetetrahydrofolate. 5,10-Methylenetetrahydrofolate + NADP+ <=> 5,10-Methenyltetrahydrofolate + NADPH (R01220, EC 1.5.1.5). Catalysed by methylenetetrahydrofolate dehydrogenase (NADP+) / methenyltetrahydrofolate cyclohydrolase: folD.

The pathway described above: Carbon fixation pathways in prokaryotes - Filifactor alocis
KEGG pathway faa00720
Class: Metabolism > Energy metabolism

Modules complete in this genome:
Phosphate acetyltransferase-acetate kinase pathway, acetyl-CoA => acetate (M00579)
